Organism: Sorghum bicolor
Source: MapMan bin assignment (PLAZA 5.0)

Subgroup 1 (13):
- LOC110432834 (probable cellulose synthase A catalytic subunit 3 [UDP-forming])
- LOC8054430 (probable cellulose synthase A catalytic subunit 6 [UDP-forming])
- LOC8056543 (probable cellulose synthase A catalytic subunit 1 [UDP-forming])
- LOC8057104 (probable cellulose synthase A catalytic subunit 2 [UDP-forming])
- LOC8060268 (cellulose synthase A catalytic subunit 9 [UDP-forming])
- LOC8066890 (cellulose synthase-like protein D2)
- LOC8069092 (probable cellulose synthase A catalytic subunit 8 [UDP-forming])
- LOC8075579 (cellulose synthase A catalytic subunit 4 [UDP-forming])
- LOC8076609 (cellulose synthase A catalytic subunit 7 [UDP-forming])
- LOC8080185 (probable cellulose synthase A catalytic subunit 5 [UDP-forming])
- LOC8080953 (probable cellulose synthase A catalytic subunit 1 [UDP-forming])
- LOC8082253 (putative cellulose synthase A catalytic subunit 11 [UDP-forming])
- LOC8083471 (cellulose synthase A catalytic subunit 5 [UDP-forming])

Class-A endo-1,4-beta-glucanase (4):
LOC8060203 LOC8080226 LOC8084557 LOC8085976

MapMan bin: Cell wall organisation > cellulose > cellulose synthase complex (CSC) > CSC components
Identifier: 21.1.1.1
Parent bin: Cell wall organisation > cellulose > cellulose synthase complex (CSC)
Child terms with annotated genes: Cell wall organisation > cellulose > cellulose synthase complex (CSC) > CSC components > cellulose synthase (CesA) (13); Cell wall organisation > cellulose > cellulose synthase complex (CSC) > CSC components > class-A endo-1,4-beta-glucanase (KOR) (4)
